Organism: Halopseudomonas laoshanensis. Proteins placed by automatic annotation (unreviewed entries).

Sub-pathway: FAD from FMN
Step 1 of 1: FAD synthase (EC 2.7.7.2); riboflavin kinase (EC 2.7.1.26). Genes: DT594_08695 (A0A7V7GWB3)
  FMN + ATP + H(+) = FAD + diphosphate [RHEA:17237]
  riboflavin + ATP = FMN + ADP + H(+) [RHEA:14357]

Pathway: FAD biosynthesis (cofactor biosynthesis) in Halopseudomonas laoshanensis.
